Bacterial secretion system - Amycolatopsis thermalba
KEGG pathway athm03070
Organism: Amycolatopsis thermalba (Prokaryotes > Bacteria > Actinomycetota > Amycolatopsis)
Projected from a reference pathway through KEGG orthologs, so not all of it need apply to this organism.
Only part of this genome's gene assignments is listed here.
Class: Environmental Information Processing > Membrane transport

Genes
secA2 (L1857_08045): preprotein translocase subunit SecA [K03070; EC 7.4.2.8]
secA (L1857_31890): preprotein translocase subunit SecA [K03070; EC 7.4.2.8]
secD (L1857_17250): preprotein translocase subunit SecD [K03072]
secE (L1857_05650): preprotein translocase subunit SecE [K03073]
secF (L1857_17255): preprotein translocase subunit SecF [K03074]
secG (L1857_23370): preprotein translocase subunit SecG [K03075]
secY (L1857_05905): preprotein translocase subunit SecY [K03076]
ffh (L1857_10770): signal recognition particle subunit SRP54 [K03106; EC 3.6.5.4]
ftsY (L1857_10570): fused signal recognition particle receptor [K03110]
tatA (L1857_20450): sec-independent protein translocase protein TatA [K03116]
tatB (L1857_07420): sec-independent protein translocase protein TatB [K03117]
tatC (L1857_20445): sec-independent protein translocase protein TatC [K03118]
yajC (L1857_17245): preprotein translocase subunit YajC [K03210]
yidC (L1857_02300): YidC/Oxa1 family membrane protein insertase [K03217]
